One subsystem of 2339233.3 (emmamglass/ProbioticsAndWomensHealth), a genome-scale metabolic model of Enterobacter chuandaensis: 17 reactions and 19 genes.
The model file names no subsystems; reactions are grouped by the subsystem or pathway that their identifiers have in BiGG, VMH, KEGG or MetaCyc, so a group may be only a fragment of its pathway.
The model names genes by KEGG entries, such as echg:FY206_23715. These are probably homologs, not this organism's own genes.

- NADP + 2,3-Dihydroxy-isovalerate <-> NADPH + H+ + 2-Oxo-3-hydroxyisovalerate in the cytosol. (R)-2,3-Dihydroxy-3-methylbutanoate:NADP+ oxidoreductase (EC 1.1.1.86), encoded by echg:FY206_23715.
- (2S)-2-hydroxy-2-methyl-3-oxobutanoate <-> 2-Oxo-3-hydroxyisovalerate in the cytosol. (S)-2-Acetolactate methylmutase (EC 1.1.1.86, 5.4.99.3), encoded by echg:FY206_23715.
- 2,3-Dihydroxy-3-methylvalerate + NADP <-> NADPH + H+ + (R)-3-Hydroxy-3-methyl-2-oxopentanoate in the cytosol. (R)-2,3-Dihydroxy-3-methylpentanoate:NADP+ oxidoreductase (EC 1.1.1.86), encoded by echg:FY206_23715.
- 2-Aceto-2-hydroxybutanoate <-> (R)-3-Hydroxy-3-methyl-2-oxopentanoate in the cytosol. (S)-2-Aceto-2-hydroxybutanoate:NADP+ oxidoreductase (isomerizing) (EC 1.1.1.86, 5.4.99.3), encoded by echg:FY206_23715.
- Pyruvate + L-Valine <-> L-Alanine + 3-Methyl-2-oxobutanoate in the cytosol. Valine--Pyruvate Aminotransferase (EC 2.6.1.66), encoded by lhk:LHK_02491 or ecle:ECNIH2_16025 or ebg:FAI37_05795.
- H2O + Acetyl-CoA + 3-Methyl-2-oxobutanoate -> CoA + H+ + 2-Isopropylmalate in the cytosol. 2-Isopropylmalate Synthase (EC 2.3.3.13, 4.1.3.12), encoded by echg:FY206_04220 or ebg:FAI37_11725 or bpb:bpr_I2255.
- 2-Isopropylmalate <-> H2O + 2-Isopropylmaleate in the cytosol. Isopropylmalate Isomerase (EC 4.2.1.33), encoded by eclx:LI66_03595 or ecln:ECNIH4_19220.
- 3-Isopropylmalate <-> 2-Isopropylmaleate + H2O in the cytosol. Isopropylmalate Isomerase (EC 4.2.1.33), encoded by eclx:LI66_03595 or ecln:ECNIH4_19220.
- D-Citramalate <-> H2O + Citraconate in the cytosol. (R)-2-Methylmalate Hydro-Lyase (EC 4.2.1.35), encoded by eclx:LI66_03595 or ecln:ECNIH4_19220.
- Citraconate + H2O <-> D-erythro-3-Methylmalate in the cytosol. 2-methylmaleate hydratase, encoded by eclx:LI66_03595 or ecln:ECNIH4_19220.
- NAD + D-erythro-3-Methylmalate -> NADH + CO2 + 2-Oxobutyrate in the cytosol. (2R,3S)-3-methylmalate:NAD+ oxidoreductase (EC 1.1.1.85), encoded by ecln:ECNIH4_19215.
- Pyruvate + H+ + 2-Oxobutyrate <-> CO2 + 2-Aceto-2-hydroxybutanoate in the cytosol. Acetolactate Synthase (EC 2.2.1.6), encoded by enl:A3UG_00165 or ebg:FAI37_03035 or ecln:ECNIH4_00400 or rub:GBA63_11955 or ecln:ECNIH4_19195 or enc:ECL_05013 or eclx:LI66_22060 or ebg:FAI37_00890.
- 2 Pyruvate + H+ -> CO2 + (2S)-2-hydroxy-2-methyl-3-oxobutanoate in the cytosol. (S)-2-acetolactate pyruvate-lyase (carboxylating) (EC 2.2.1.6, 4.1.3.18), encoded by enl:A3UG_00165 or ebg:FAI37_03035 or ecln:ECNIH4_00400 or rub:GBA63_11955 or ecln:ECNIH4_19195 or enc:ECL_05013 or eclx:LI66_22060 or ebg:FAI37_00890.
- (2S)-2-hydroxy-2-methyl-3-oxobutanoate + NADPH + H+ <-> (2R)-2,3-dihydroxy-3-methylbutanoate + NADP in the cytosol. (R)-2,3-Dihydroxy-3-methylbutanoate:NADP+ oxidoreductase (isomerizing) (EC 1.1.1.86), encoded by echg:FY206_23715.
- (2R)-2,3-dihydroxy-3-methylbutanoate -> H2O + 3-Methyl-2-oxobutanoate in the cytosol. (R)-2,3-Dihydroxy-3-methylbutanoate hydro-lyase (EC 4.2.1.9), encoded by ebg:FAI37_07510.
- NAD + 3-Isopropylmalate <-> 2-isopropyl-3-oxosuccinate + NADH + H+ in the cytosol. (2R,3S)-3-isopropylmalate:NAD+ oxidoreductase (EC 1.1.1.85), encoded by ecln:ECNIH4_19215.
- 2,3-Dihydroxy-3-methylvalerate -> H2O + 3MOP in the cytosol. Dihydroxy-Acid Dehydratase (EC 4.2.1.9), encoded by ebg:FAI37_07510.

Subsystem: Valine, leucine and isoleucine biosynthesis